A KEGG organism pathway
Organism: Borrelia finlandensis (Prokaryotes > Bacteria > Spirochaetota > Borreliella)
Projected from a reference pathway through KEGG orthologs, so not all of it need apply to this organism.

Genes
- secY (QIA19_03025): preprotein translocase subunit SecY [K03076]
- secE (QIA19_02470): preprotein translocase subunit SecE [K03073]
- secG (QIA19_00800): preprotein translocase subunit SecG [K03075]
- secD (QIA19_03820): protein translocase subunit SecD [K03072]
- secF (QIA19_03825): protein translocase subunit SecF [K03074]
- yajC (QIA19_03815): preprotein translocase subunit YajC [K03210]
- yidC (QIA19_02785): membrane protein insertase YidC [K03217]
- secA (QIA19_01280): preprotein translocase subunit SecA [K03070; EC 7.4.2.8]
- ffh (QIA19_04030): signal recognition particle protein [K03106; EC 3.6.5.4]
- ffs (QIA19_02670): signal recognition particle sRNA small type [K01983]
- ftsY (QIA19_00910): signal recognition particle-docking protein FtsY [K03110]
- lepB (QIA19_00685): signal peptidase I [K03100; EC 3.4.21.89]
- QIA19_00690: S26 family signal peptidase [K03100; EC 3.4.21.89]
- lepB (QIA19_01840): signal peptidase I [K03100; EC 3.4.21.89]
- lspA (QIA19_02885): signal peptidase II [K03101; EC 3.4.23.36]

Name of this pathway: Protein export - Borrelia finlandensis
KEGG pathway bff03060
Class: Genetic Information Processing > Folding, sorting and degradation

The protein export is the active transport of proteins from the cytoplasm to the exterior of the cell, or to the periplasmic compartment in Gram-negative bacteria. The sec dependent pathway is the general protein export system that transports newly synthesized proteins into or across the cell membrane. The translocation channel is formed from a conserved trimeric membrane protein complex, called the Sec61/SecY complex. The twin-arginine translocation (Tat) pathway is another protein transport system that transports folded proteins in bacteria, archaea, and chloroplasts. Many Tat systems comprise three functionally different membrane proteins, TatA, TatB, and TatC, but TatA and TatE seem to have overlapping functions, with TatA having by far the more important role.
